(R)-mevalonate biosynthesis in Ceratocystis fimbriata CBS 114723

Class: Metabolic intermediate biosynthesis. Proteins placed by automatic annotation (unreviewed entries).

Sub-pathway: (R)-mevalonate from acetyl-CoA
Step 3 of 3: hydroxymethylglutaryl-CoA reductase (NADPH) (EC 1.1.1.34). Genes: HMGR (CFIMG_001009RA, A0A2C5X2H0)
  (R)-mevalonate + 2 NADP(+) + CoA = (3S)-3-hydroxy-3-methylglutaryl-CoA + 2 NADPH + 2 H(+) [RHEA:15989]
